Malonyl-CoA biosynthesis in Shimia gijangensis

Class: Lipid metabolism. Proteins placed by automatic annotation (unreviewed entries).

Sub-pathway: malonyl-CoA from acetyl-CoA
Step 1 of 1: biotin carboxylase (EC 6.3.4.14). Genes: SAMN05444000_11759 (A0A1M6P446)
  N(6)-biotinyl-L-lysyl-[protein] + hydrogencarbonate + ATP = N(6)-carboxybiotinyl-L-lysyl-[protein] + ADP + phosphate + H(+) [RHEA:13501]
Step 1 of 1: acetyl-CoA carboxytransferase (EC 2.1.3.15). Genes: accD (SAMN05444000_10923, A0A1M6JHH2), accA (SAMN05444000_10984, A0A1M6JPS3)
  N(6)-carboxybiotinyl-L-lysyl-[protein] + acetyl-CoA = N(6)-biotinyl-L-lysyl-[protein] + malonyl-CoA [RHEA:54728]
